Pathway: Naphthalene degradation - Streptomyces rutgersensis
KEGG pathway srug00626
Organism: Streptomyces rutgersensis (Prokaryotes > Bacteria > Actinomycetota > Streptomyces)
Projected from a reference pathway through KEGG orthologs, so not all of it need apply to this organism.
Class: Metabolism > Xenobiotics biodegradation and metabolism

[Reactions]
- 1-Hydroxymethylnaphthalene => 1-Naphthaldehyde. 1-Hydroxymethylnaphthalene + NAD+ <=> 1-Naphthaldehyde + NADH + H+ (R06917, EC 1.1.1.1). Catalysed by S-(hydroxymethyl)glutathione dehydrogenase / alcohol dehydrogenase: F0345_04625; alcohol dehydrogenase, propanol-preferring: F0345_01975, F0345_02435, F0345_13595.
- (2-Naphthyl)methanol => 2-Naphthaldehyde. (2-Naphthyl)methanol + NAD+ <=> 2-Naphthaldehyde + NADH + H+ (R06927, EC 1.1.1.1). Catalysed by S-(hydroxymethyl)glutathione dehydrogenase / alcohol dehydrogenase: F0345_04625; alcohol dehydrogenase, propanol-preferring: F0345_01975, F0345_02435, F0345_13595.
